Pathway: RNA polymerase - Sphingobacterium mizutaii
KEGG pathway smiz03020
Organism: Sphingobacterium mizutaii (Prokaryotes > Bacteria > Bacteroidota > Sphingobacterium)
Genes are placed on KEGG's reference pathway by orthology. The organism may not use every step.
Only part of this genome's gene assignments is listed here.
Class: Genetic Information Processing > Transcription

[Genes]
- rpoA (4412673_03359): DNA-directed RNA polymerase subunit alpha [K03040; EC 2.7.7.6]
- rpoB (4412673_00754): DNA-directed RNA polymerase subunit beta [K03043; EC 2.7.7.6]
- rpoC (4412673_00755): DNA-directed RNA polymerase subunit beta' [K03046; EC 2.7.7.6]
